A KEGG organism pathway
Organism: Arcanobacterium wilhelmae (Prokaryotes > Bacteria > Actinomycetota > Arcanobacterium)
Derived from the reference map by orthology, which does not show that the pathway is active here.

## Reactions
  2-Oxoadipate <=> L-2-Aminoadipate. L-2-Aminoadipate + 2-Oxoglutarate <=> 2-Oxoadipate + L-Glutamate (R01939, EC 2.6.1.39). Catalysed by 2-aminoadipate transaminase: P8A24_08810.
  L-Aspartate 4-semialdehyde => (2S,4S)-4-Hydroxy-2,3,4,5-tetrahydrodipicolinate. L-Aspartate 4-semialdehyde + Pyruvate <=> (2S,4S)-4-Hydroxy-2,3,4,5-tetrahydrodipicolinate + H2O (R10147, EC 4.3.3.7). Catalysed by 4-hydroxy-tetrahydrodipicolinate synthase: P8A24_08165.
  meso-2,6-Diaminoheptanedioate => UDP-N-acetylmuramoyl-L-alanyl-gamma-D-glutamyl-meso-2,6-diaminopimelate. ATP + UDP-N-acetylmuramoyl-L-alanyl-D-glutamate + meso-2,6-Diaminoheptanedioate <=> ADP + Orthophosphate + UDP-N-acetylmuramoyl-L-alanyl-gamma-D-glutamyl-meso-2,6-diaminopimelate (R02788, EC 6.3.2.13). Catalysed by UDP-N-acetylmuramoyl-L-alanyl-D-glutamate--2,6-diaminopimelate ligase: P8A24_05655.
  UDP-N-acetylmuramoyl-L-alanyl-gamma-D-glutamyl-meso-2,6-diaminopimelate => UDP-N-acetylmuramoyl-L-alanyl-D-glutamyl-6-carboxy-L-lysyl-D-alanyl-D-alanine. ATP + UDP-N-acetylmuramoyl-L-alanyl-gamma-D-glutamyl-meso-2,6-diaminopimelate + D-Alanyl-D-alanine <=> ADP + Orthophosphate + UDP-N-acetylmuramoyl-L-alanyl-D-glutamyl-6-carboxy-L-lysyl-D-alanyl-D-alanine (R04617, EC 6.3.2.10). Catalysed by UDP-N-acetylmuramoyl-tripeptide--D-alanyl-D-alanine ligase: murF (P8A24_05650).

Name of this pathway: Lysine biosynthesis - Arcanobacterium wilhelmae
KEGG pathway awl00300
Class: Metabolism > Amino acid metabolism
